TP53 network
Organism: Gallus gallus. WikiPathways WP1742.
This pathway was inferred from Homo sapiens pathway WP1742.gpml (WP1742_r137125) with a 81.0% conversion rate.
Classified as: p53 signaling pathway; cancer

P53 is not a lonely genome guardian, it operates with the assistance of p73 and p63 within a complex network including distinct but complementary pathways. This protein family presents a      high level of sequence homology in its DNA binding domain. The complexity of the family has been enriched by the alternatively spliced forms of the genes. At present pathway, the alternatively spliced forms of p63 and p73 and how they interact with p53 are shown . However, little is known about the transcriptional regulation of p53 family members. Further studies will tell us whether the three genes of the family also share others regulatory activities.

Proteins on this pathway have targeted assays available via the CPTAC Assay Portal.

How the pathway is wired (the order is not curated; it follows the arrows of the diagram):
1. ATM leads to ABL1 (PMID 10713716)
2. ATM -- TP53
3. TP53 leads to MDM2
4. TP53 leads to Growth arrest and apoptosis
5. TP53 leads to BOK:PMAIP1:BBC3 complex
6. MDM2 inhibits TP53
7. TP73 leads to 7xTP73 complex
8. TNFSF10 inhibits BID:BCL2 complex
9. TNFSF10 leads to BAX
10. TNFSF10 leads to TP53
11. TP73 inhibits TP53 (PMID 11830511)
12. TP73 inhibits TP63
13. TP63 leads to TP53 (PMID 11423969)
14. OTX2 leads to TP53 (PMID 21047732)
15. MYC leads to TP53
16. MYC leads to CDKN2B
17. CDKN2B inhibits MDM2
18. TP63 leads to Apoptosis
19. SUMO1 leads to TP53
20. TP63 leads to TP63
21. TP63 inhibits TP53 (PMID 9774969)
22. TP63 inhibits TP63
23. TP63 inhibits IGFBP-3

Members (17): TP63, CDKN1A, BID, TP73, ABL1, SUMO1, BOK, PMAIP1, MYC, BCL2, TP53, CDKN2B, GADD45A, ATM, OTX2, MDM2, TNFSF10

Diagram labels: Legend; Reduces transcriptional activity but does not induce degradation; Different isoforms of the protein
References:
- Yuan ZM et al. (1999) p73 is regulated by tyrosine kinase c-Abl in the apoptotic response to DNA damage. Nature. PMID 10391251
- Ishimoto O et al. (2002) Possible oncogenic potential of DeltaNp73: a newly identified isoform of human p73. Cancer Res. PMID 11830511
- Bunt J et al. (2010) Regulation of Cell Cycle Genes and Induction of Senescence by Overexpression of OTX2 in Medulloblastoma Cell Lines. Mol Cancer Res. PMID 21047732
- Yang A et al. (1998) p63, a p53 homolog at 3q27-29, encodes multiple products with transactivating, death-inducing, and dominant-negative activities. Mol Cell. PMID 9774969
- Dohn M et al. (2001) p63alpha and DeltaNp63alpha can induce cell cycle arrest and apoptosis and differentially regulate p53 target genes. Oncogene. PMID 11423969
- Shaul Y (2000) c-Abl: activation and nuclear targets. Cell Death Differ. PMID 10713716